Pathway: Integrin signaling - Pestalotiopsis fici
KEGG pathway pfy04518
Organism: Pestalotiopsis fici (Eukaryotes > Fungi > Ascomycetes > Sordariomycetes)
The steps and any description are KEGG's general ones. This genome's genes are matched to them by orthology.

## Genes
- PFICI_02285: Ras-related protein ced-10 [K04392]
- PFICI_12171: Cell division control protein 42 [K04393]
- PFICI_07747: Protein kinase gsk3 [K03083; EC 2.7.11.26]
- PFICI_14384: Phosphatidylinositol 3-kinase tor2 [K07203; EC 2.7.11.1]
